# Nitrogen metabolism - Marinomonas foliarum
KEGG pathway mfoi00910
Organism: Marinomonas foliarum (Prokaryotes > Bacteria > other Gammaproteobacteria > Marinomonas)
Genes are placed on KEGG's reference pathway by orthology. The organism may not use every step.
Class: Metabolism > Energy metabolism

## Assimilatory nitrate reduction, nitrate => ammonia (module M00531, partly present)
(1) Nitrate <=> Nitrite. Nitrite + Acceptor + H2O <=> Nitrate + Reduced acceptor (R00798, EC 1.7.99.-). Catalysed by assimilatory nitrate reductase catalytic subunit: JSY38_16470.
(2) Nitrite => Ammonia. Ammonia + 3 NAD+ + 2 H2O <=> Nitrite + 3 NADH + 3 H+ (R00787, EC 1.7.1.15, 1.7.1.4). Catalysed by nitrite reductase (NADH) large subunit: nirB (JSY38_16460); nitrite reductase (NADH) small subunit: nirD (JSY38_16465); nitrite reductase [NAD(P)H] large subunit: JSY38_16455. Alternatively: Ammonia + 3 NADP+ + 2 H2O <=> Nitrite + 3 NADPH + 3 H+ (R00789, EC 1.7.1.4). Catalysed by nitrite reductase [NAD(P)H] large subunit: JSY38_16455.

## Further reactions
* Ammonia => L-Glutamine. ATP + L-Glutamate + Ammonia <=> ADP + Orthophosphate + L-Glutamine (R00253, EC 6.3.1.2). Catalysed by glutamine synthetase: glnA (JSY38_07005), JSY38_09315, JSY38_09335.
* L-Glutamate <=> Ammonia. L-Glutamate + NAD+ + H2O <=> 2-Oxoglutarate + Ammonia + NADH + H+ (R00243, EC 1.4.1.2). Catalysed by glutamate dehydrogenase: JSY38_05360.
* L-Glutamate <=> Ammonia. L-Glutamate + NADP+ + H2O <=> 2-Oxoglutarate + Ammonia + NADPH + H+ (R00248, EC 1.4.1.13). Catalysed by glutamate synthase (NADPH) large chain: gltB (JSY38_07895); glutamate synthase (NADPH) small chain: JSY38_07890.
* L-Glutamine => L-Glutamate. 2 L-Glutamate + NADP+ <=> L-Glutamine + 2-Oxoglutarate + NADPH + H+ (R00114, EC 1.4.1.13). Catalysed by glutamate synthase (NADPH) large chain: gltB; glutamate synthase (NADPH) small chain: JSY38_07890.
* CO2 => HCO3-. HCO3- + H+ <=> CO2 + H2O (R10092, EC 4.2.1.1). Catalysed by carbonic anhydrase: can (JSY38_02450).
* 2-Nitropropane => Nitrite. Ethylnitronate + Oxygen + Reduced FMN <=> Acetaldehyde + Nitrite + FMN + H2O (R00025, EC 1.13.12.16). Catalysed by nitronate monooxygenase: JSY38_16965.
* Nitrile => Ammonia. Nitrile + 2 H2O <=> Carboxylate + Ammonia (R00540, EC 3.5.5.1). Catalysed by nitrilase: JSY38_15370, JSY38_15380.

## Other genes on the map
* JSY38_16440: ABC transporter substrate-binding protein [K15576]
* JSY38_16445: ABC transporter permease [K15577]
* JSY38_16450: ABC transporter ATP-binding protein [K15578; EC 7.3.2.4]
